# Bacterial chemotaxis - Aceticella autotrophica
KEGG pathway aaut02030
Organism: Aceticella autotrophica (Prokaryotes > Bacteria > Clostridia > Aceticella)
The steps and any description are KEGG's general ones. This genome's genes are matched to them by orthology.
Only part of this genome's gene assignments is listed here.
Class: Cellular Processes > Cell motility

[Interactions and regulation (reference wiring, genes placed by orthology)]
* ACETAC_06645 [cheA] activates ACETAC_06695 [cheY]/ACETAC_09280 [cheY] by phosphorylation.
* ACETAC_06695 [cheY]/ACETAC_09280 [cheY] acts indirectly on the complex of fliY + fliM + fliG.
* ACETAC_06695 [cheY]/ACETAC_09280 [cheY] dissociates from ACETAC_06635 [cheC].
* ACETAC_06635 [cheC] binds ACETAC_06630 [cheD].
* The complex of fliY + fliM + fliG acts indirectly on the complex of ACETAC_08850 [motA] + ACETAC_08845 [motB].
* fliY inhibits ACETAC_06695 [cheY]/ACETAC_09280 [cheY] by dephosphorylation.

[Genes]
* ACETAC_05565: protein-glutamate O-methyltransferase CheR [K00575; EC 2.1.1.80]
* fliG (ACETAC_06760): flagellar motor switch protein FliG [K02410]
* fliM (ACETAC_06705): flagellar motor switch protein FliM [K02416]
* fliY (ACETAC_06700): flagellar motor switch phosphatase FliY [K02417]
* ACETAC_08850: flagellar motor protein [K02556]
* ACETAC_08845: OmpA family protein [K02557]
* ACETAC_06645: chemotaxis protein CheA [K03407; EC 2.7.13.3]
* ACETAC_06640: chemotaxis protein CheW [K03408]
* ACETAC_07505: chemotaxis protein CheW [K03408]
* ACETAC_06635: chemotaxis protein CheC [K03410]
* ACETAC_06630: chemotaxis protein CheD [K03411; EC 3.5.1.44]
* ACETAC_06695: response regulator [K03413]
* ACETAC_09280: response regulator [K03413]
